Organism: Catenaria anguillulae PL171. Proteins placed by automatic annotation (unreviewed entries).

Member: galactokinase (EC 2.7.1.6). Genes: BCR44DRAFT_1430860 (A0A1Y2HVX1)
  alpha-D-galactose + ATP = alpha-D-galactose 1-phosphate + ADP + H(+) [RHEA:13553]
Member: UDP-glucose--hexose-1-phosphate uridylyltransferase (EC 2.7.7.12). Genes: BCR44DRAFT_63429 (A0A1Y2HTB6)
  alpha-D-galactose 1-phosphate + UDP-alpha-D-glucose = alpha-D-glucose 1-phosphate + UDP-alpha-D-galactose [RHEA:13989]
Member: UDP-glucose 4-epimerase (EC 5.1.3.2). Genes: BCR44DRAFT_62007 (A0A1Y2HM46)
  UDP-alpha-D-glucose = UDP-alpha-D-galactose [RHEA:22168]

Pathway: galactose metabolism (carbohydrate metabolism) in Catenaria anguillulae PL171.
